Protein modification > phosphorylation > protein serine/threonine phosphatase superfamily > PPM/PP2C Mn/Mg-dependent phosphatase families > clade J phosphatase
Malus domestica, MapMan bin assignment (PLAZA 5.0)

Identifier: 18.4.25.2.10
Parent bin: Protein modification > phosphorylation > protein serine/threonine phosphatase superfamily > PPM/PP2C Mn/Mg-dependent phosphatase families

Genes assigned to this bin (3):
- MD00G1147300
- MD03G1258500
- MD08G1204000
